138851.4 (emmamglass/ProbioticsAndWomensHealth): Phenylalanine metabolism
Organism: Treponema parvum
7 reactions and 14 genes.
The model file names no subsystems; reactions are grouped by the subsystem or pathway that their identifiers have in BiGG, VMH, KEGG or MetaCyc, so a group may be only a fragment of its pathway.
Identifiers like marc:AR505_0545 are KEGG genes, often of other species, which seem to stand in for this genome's matching genes.

1. 4-Hydroxy-2-Oxopentanoate Pyruvate-Lyase (Acetaldehyde-Forming), EC 4.1.3.39
   Pyruvate + Acetaldehyde ⇌ 4-Hydroxy-2-oxovalerate  (cytosol)
   Genes: marc:AR505_0545 or bvu:BVU_4036

2. Phenylpropanoate:NAD+ delta2-oxidoreductase, EC 1.3.1.31
   (E)-Cinnamate + NADH + H+ ⇌ Phenylpropanoate + NAD  (cytosol)
   Genes: nth:Nther_1022

3. Acetaldehyde Dehydrogenase (Acetylating), EC 1.2.1.10
   NAD + CoA + Acetaldehyde ⇌ NADH + Acetyl-CoA + H+  (cytosol)
   Genes: cth:Cthe_0423

4. N-Benzoylglycine amidohydrolase, EC 3.5.1.32
   Hippurate + H2O ⇌ Benzoate + Glycine  (cytosol)
   Genes: nbl:GJV52_12130

5. Phenylalanine Transaminase, EC 2.6.1.1, 2.6.1.5, 2.6.1.57
   Phenylpyruvate + L-Glutamate ⇌ L-Phenylalanine + 2-Oxoglutarate  (cytosol)
   Genes: tphg:FUT81_09625 or cct:CC1_31980 or tbe:Trebr_0668

6. 2-phenylacetamide amidohydrolase, EC 3.5.1.4
   2-Phenylacetamide + H2O + H+ ⇌ PACT + NH3  (cytosol)
   Genes: vei:Veis_0353 or fbt:D770_25305 or lagg:B0E33_10030

7. Phenylacetate-Coa Ligase, EC 6.2.1.30
   ATP + CoA + PACT → Phenylacetyl-CoA + PPi + AMP + 2 H+  (cytosol)
   Genes: dba:Dbac_1405 or dov:DSCO28_35770 or dwd:DSCW_47150

Genes: marc:AR505_0545, bvu:BVU_4036, nth:Nther_1022, cth:Cthe_0423, nbl:GJV52_12130, tphg:FUT81_09625, cct:CC1_31980, tbe:Trebr_0668, vei:Veis_0353, fbt:D770_25305, lagg:B0E33_10030, dba:Dbac_1405, dov:DSCO28_35770, dwd:DSCW_47150